Organism: Williamsoniiplasma lucivorax. Proteins placed by automatic annotation (unreviewed entries).

Sub-pathway: D-glyceraldehyde 3-phosphate and acetaldehyde from 2-deoxy-alpha-D-ribose 1-phosphate
Step 2 of 2: deoxyribose-phosphate aldolase (EC 4.1.2.4). Genes: deoC (ELUCI_v1c05580, A0A2S5REA8)
  2-deoxy-D-ribose 5-phosphate = D-glyceraldehyde 3-phosphate + acetaldehyde [RHEA:12821]

Pathway: 2-deoxy-D-ribose 1-phosphate degradation (carbohydrate degradation) in Williamsoniiplasma lucivorax.
